Organism: Pampusana beccarii. Proteins placed by automatic annotation (unreviewed entries).

Member: N-acylneuraminate cytidylyltransferase (EC 2.7.7.43). Genes: Cmas (ALOBEC_R13459, A0A7L4F971)
  an N-acylneuraminate + CTP = a CMP-N-acyl-beta-neuraminate + diphosphate [RHEA:11344]

Pathway: N-acetylneuraminate metabolism (amino-sugar metabolism) in Pampusana beccarii.
